Neuroactive ligand signaling - Penaeus japonicus (kuruma prawn)
KEGG pathway pja04082
Organism: Penaeus japonicus (kuruma prawn) (Eukaryotes > Animals > other Arthropods > Crustaceans)
Genes are placed on KEGG's reference pathway by orthology. The organism may not use every step.
Class: Environmental Information Processing > Signaling molecules and interaction

## Interactions and regulation (reference wiring, genes placed by orthology)
  Key: -> activation, -| inhibition, => induced expression, =| repressed expression, --- binding, -+- dissociation, ..> indirect effect, -/- lost interaction, ... state change.
  L-Glutamate is linked to 122260224 [GRM5], 122246460 [GRM4]/122252613 [GRM8], 122253572 [GRIN3A]/122250598 [GRIN2D], 122260094 [GRIA2], LOC122244245/LOC122248259 and 122248481 [SLC1A1]/122257610 [SLC1A2] (relation type not given)
  122260224 [GRM5] -> Galphaq; Galphas
  Galphaq -> 122252165 [PLCB]
  122252165 [PLCB] is linked to Pkc53E via Diacylglycerol
  Galphas -> rut group (rut, Ac13E, 122256199 [ADCY2], 122262922 [ADCY3], 122251972 [ADCY5], 122251535 [ADCY8])
  rut group is linked to Pka-C1 via 3',5'-Cyclic AMP
  122246460 [GRM4]/122252613 [GRM8] -> Gbeta5 group (Gbeta5, Galphao, Gbeta13F, 122260015 [GNAI])
  Gbeta5 group -| Ac13E group (rut, Ac13E, 122256199 [ADCY2], 122262922 [ADCY3], 122251972 [ADCY5], 122251535 [ADCY8], 122246510 [GABRR])
  Calcium cation/Sodium cation is linked to 122253572 [GRIN3A]/122250598 [GRIN2D] (relation type not given)
  Sodium cation is linked to 122260094 [GRIA2] (relation type not given)
  L-Adrenaline/L-Noradrenaline is linked to LOC122242871/122255637 [ADRA1B] and 122242309 [SLC6A2] (relation type not given)
  LOC122242871/122255637 [ADRA1B] -> Galphaq
  Gbeta5 group -| rut group
  Sodium cation/Calcium cation is linked to LOC122244245/LOC122248259 (relation type not given)
  Histamine is linked to 122266275 [HRH1] (relation type not given)
  122266275 [HRH1] -> Galphaq
  4-Aminobutanoate is linked to Rdl group (Rdl, 122246510 [GABRR], 122256959 [GABRA], 122254226 [GABRP]) and 122257214 [SLC6A1]/122258508 [SLC6A13] (relation type not given)
  Glycine is linked to 122252229 [GLRA3]/122263528 [GLRA3] and 122254866 [SLC6A5_9]/122258502 [SLC6A5_9]/122262774 [SLC6A5_9] (relation type not given)
  Cl- is linked to 122252229 [GLRA3]/122263528 [GLRA3] (relation type not given)
  Acetylcholine is linked to 122259827 [CHRM3] and LOC122267862/122268059 [CHRNA6] (relation type not given)
  122259827 [CHRM3] -> Galphaq
  Adenosine is linked to LOC122249202 (relation type not given)
  LOC122249202 -> Gbeta5 group
  LOC122259348 is linked to ChAT via Choline
  ChAT is linked to VAChT via Acetylcholine
  Sodium cation/Calcium cation is linked to LOC122267862/122268059 [CHRNA6] (relation type not given)
  Dopamine is linked to 122265922 [DRD2] and 122255136 [SLC6A3] (relation type not given)
  122265922 [DRD2] -> Gbeta5 group
  Gbeta5 group -| 122251972 [ADCY5]
  Galphas/LOC122256806 -> 122251972 [ADCY5]
  122251972 [ADCY5] is linked to Pka-C1 via 3',5'-Cyclic AMP
  Serotonin is linked to 122260016 [HTR4]/122249550 [HTR7], LOC122242825/LOC122263603 and SerT (relation type not given)
  LOC122242825/LOC122263603 -> Gbeta5 group
  122260016 [HTR4]/122249550 [HTR7] -> Galphas
  122251531 [TACR3]/122265698 [TACR3] -> Galphaq

## Genes
  ChAT (122254991): choline O-acetyltransferase [K00623; EC 2.3.1.6]
  LOC122259348 (122259348): acetylcholinesterase [K01049; EC 3.1.1.7]
  Pkc53E (122266532): classical protein kinase C alpha type [K02677; EC 2.7.11.13]
  122259827: flocculation protein FLO11-like [K04131]
  122255637: beta-3 adrenergic receptor-like isoform X1 [K04136]
  LOC122242871 (122242871): adrenergic receptor alpha-1D [K04137]
  122265922: dopamine receptor D2 [K04145]
  122266275: histamine receptor H1 [K04149]
  LOC122242825 (122242825): 5-hydroxytryptamine receptor 1 [K04153]
  LOC122263603 (122263603): 5-hydroxytryptamine receptor 1 [K04153]
  122260016: 5-hydroxytryptamine receptor 4 [K04160]
  122249550: 5-hydroxytryptamine receptor 7 [K04163]
  122251531: tachykinin-like peptides receptor 86C [K04224]
  122265698: tachykinin-like peptides receptor 99D [K04224]
  LOC122249202 (122249202): adenosine receptor A2a [K04266]
  Pka-C1 (122256594): cAMP-dependent protein kinase catalytic subunit 1 isoform X1 [K04345; EC 2.7.11.11]
  Galphao (122254127): guanine nucleotide-binding protein G(o) subunit alpha [K04534]
  Gbeta13F (122257282): guanine nucleotide-binding protein G(I)/G(S)/G(T) subunit beta-1 [K04536]
  Gbeta5 (122256401): guanine nucleotide-binding protein subunit beta-5 [K04539]
  122260224: metabotropic glutamate receptor 5 [K04604]
  122246460: metabotropic glutamate receptor 4 [K04607]
  122252613: metabotropic glutamate receptor 8 [K04610]
  122260015: guanine nucleotide-binding protein G(i) subunit alpha isoform X1 [K04630]
  Galphas (122254214): guanine nucleotide-binding protein G(s) subunit alpha [K04632]
  LOC122256806 (122256806): guanine nucleotide-binding protein G(olf) subunit alpha [K04633]
  Galphaq (122246682): guanine nucleotide-binding protein G(q) subunit alpha [K04634]
  122268059: nicotinic acetylcholine receptor alpha-6 [K04808]
  LOC122267862 (122267862): nicotinic acetylcholine receptor alpha-7 [K04809]
  122257214: solute carrier family 6 (neurotransmitter transporter, GABA) member 1 [K05034]
  122242309: sodium-dependent noradrenaline transporter-like [K05035]
  122255136: sodium-dependent dopamine transporter-like [K05036]
  SerT (122259280): solute carrier family 6 (neurotransmitter transporter, serotonin) member 4 [K05037]
  122254866: sodium- and chloride-dependent glycine transporter 2-like [K05038]
  122258502: sodium-dependent noradrenaline transporter-like isoform X1 [K05038]
  122262774: sodium- and chloride-dependent glycine transporter 2-like [K05038]
  122258508: solute carrier family 6 (neurotransmitter transporter, GABA) member 13 [K05046]
  122256959: gamma-aminobutyric acid receptor alpha-like isoform X1 [K05175]
  Rdl (122247566): gamma-aminobutyric acid receptor subunit beta-like isoform X1 [K05181]
  122254226: gamma-aminobutyric acid receptor subunit pi [K05189]
  122246510: gamma-aminobutyric acid receptor subunit rho [K05190]
  122252229: uncharacterized protein LOC122252229 [K05195]
  122263528: glycine receptor subunit alpha-3-like [K05195]
  122260094: glutamate receptor 2 [K05198]
  LOC122244245 (122244245): glutamate receptor, ionotropic kainate 5 [K05205]
  LOC122248259 (122248259): glutamate receptor, ionotropic kainate 5 [K05205]
  122250598: glutamate receptor ionotropic, NMDA 2D [K05212]
  122253572: glutamate receptor ionotropic, NMDA 3A [K05213]
  122248481: solute carrier family 1 (neuronal/epithelial high affinity glutamate transporter), member 1 [K05612]
  122257610: excitatory amino acid transporter-like isoform X1 [K05613]
  122252165: 1-phosphatidylinositol 4,5-bisphosphate phosphodiesterase-like isoform X1 [K05858; EC 3.1.4.11]
  rut (122256518): adenylate cyclase 1 [K08041; EC 4.6.1.1]
  122256199: adenylate cyclase type 2-like [K08042; EC 4.6.1.1]
  122262922: adenylate cyclase 3 [K08043; EC 4.6.1.1]
  122251972: adenylate cyclase 5 [K08045; EC 4.6.1.1]
  122251535: adenylate cyclase 8 [K08048; EC 4.6.1.1]
  Ac13E (122250771): adenylate cyclase 9 [K08049; EC 4.6.1.1]
  VAChT (122254989): MFS transporter, DHA1 family, solute carrier family 18 (vesicular acetylcholine transporter), member A3 [K14636]
